Organism: Vanilla planifolia
Source: MapMan bin assignment (PLAZA 5.0)

Genes assigned to this bin (1):
- HPP92_022764

MapMan bin: Carbohydrate metabolism > starch metabolism > degradation > sugar translocation > maltose transporter (MEX)
Identifier: 3.2.3.4.1
Parent bin: Carbohydrate metabolism > starch metabolism > degradation > sugar translocation
